Alanine and aspartate metabolism in Lactobacillus iners ATCC 55195
Subsystem of AGORA2 Lactobacillus iners ATCC 55195, a genome-scale metabolic model of Lactobacillus iners ATCC 55195, version 2.01. It holds 7 reactions and 6 genes.
Reactions are grouped by the subsystem they have in other AGORA2 strains.

1. Alanine Racemase (ALAR), EC 5.1.1.1
   L-alanine <=> D-alanine  (cytoplasm)
   Genes: 888801.3.225.peg
   Rhea 20252; KEGG R00401; MetaNetX MNXR95693

2. D-alanine--D-alanine ligase (EC 6.3.2.4) (ALAALA)
   2 D-alanine + ATP => ADP + D-Alanyl-D-alanine + H+ + phosphate  (cytoplasm)
   MetaNetX MNXR614

3. Argininosuccinate Lyase (ARGSL), EC 4.3.2.1
   N(omega)-(L-Arginino)succinate <=> L-arginine + Fumarate  (cytoplasm)
   Genes: 888801.3.53_25.peg
   Rhea 24023; KEGG R01086; MetaNetX MNXR95948

4. N-Acetyl-L-Aspartate Amidohydrolase (NACASPAH), EC 3.5.1.15
   N-acetyl-L-aspartate(2-) + H2O => Acetate + L-aspartate  (cytoplasm)
   Genes: HMPREF9223_RS01150
   MetaNetX MNXR101806

5. Asparagine Synthase (Glutamine-Hydrolysing) (ASNS1), EC 6.3.5.4
   L-aspartate + ATP + L-glutamine + H2O => AMP + L-asparagine + L-glutamate + H+ + Diphosphate  (cytoplasm)
   Genes: 888801.3.335_11.peg
   Rhea 12231; KEGG R00578; MetaNetX MNXR96059

6. Aspartate Transaminase (ASPTA), EC 2.6.1.1
   2-Oxoglutarate + L-aspartate <=> L-glutamate + Oxaloacetate  (cytoplasm)
   Genes: WP_006737081.1
   Rhea 21827; KEGG R00355; MetaNetX MNXR96079

7. asparagine synthetase (ASNS2), EC 6.3.1.1
   L-aspartate + ATP + Ammonium => AMP + L-asparagine + H+ + Diphosphate  (cytoplasm)
   Genes: 888801.3.648.peg
   MetaNetX MNXR81756